Arginine and proline metabolism - Acidithiobacillus ferrivorans
KEGG pathway afi00330
Organism: Acidithiobacillus ferrivorans (Prokaryotes > Bacteria > other Pseudomonadota > Acidithiobacillus)
Projected from a reference pathway through KEGG orthologs, so not all of it need apply to this organism.
Class: Metabolism > Amino acid metabolism

Proline biosynthesis, glutamate => proline (module M00015, complete in this genome):
(1) L-Glutamate => L-Glutamyl 5-phosphate. ATP + L-Glutamate <=> ADP + L-Glutamyl 5-phosphate (R00239, EC 2.7.2.11). Catalysed by glutamate 5-kinase: Acife_2038, Acife_2748.
(2) L-Glutamyl 5-phosphate => L-Glutamate 5-semialdehyde. L-Glutamate 5-semialdehyde + Orthophosphate + NADP+ <=> L-Glutamyl 5-phosphate + NADPH + H+ (R03313, EC 1.2.1.41). Catalysed by glutamate-5-semialdehyde dehydrogenase: Acife_0689.
(3) L-Glutamate 5-semialdehyde <=> (S)-1-Pyrroline-5-carboxylate. L-Glutamate 5-semialdehyde <=> (S)-1-Pyrroline-5-carboxylate + H2O (R03314). Non-enzymatic.
(4) (S)-1-Pyrroline-5-carboxylate <=> L-Proline. L-Proline + NADP+ <=> (S)-1-Pyrroline-5-carboxylate + NADPH + H+ (R01251, EC 1.5.1.2). Catalysed by pyrroline-5-carboxylate reductase: Acife_2765.

Polyamine biosynthesis, arginine => agmatine => putrescine => spermidine (module M00133, partly present):
(1) L-Arginine => Agmatine. L-Arginine <=> Agmatine + CO2 (R00566, EC 4.1.1.19). Catalysed by arginine decarboxylase: Acife_1612.
(2) Agmatine => Putrescine. Reaction R01157. No gene is listed for this step.
(3) New starting compound: S-Adenosyl-L-methionine => S-Adenosylmethioninamine. S-Adenosyl-L-methionine + H+ <=> S-Adenosylmethioninamine + CO2 (R00178, EC 4.1.1.50). Catalysed by S-adenosylmethionine decarboxylase: Acife_2887.
(4) S-Adenosylmethioninamine + Putrescine => Spermidine. S-Adenosylmethioninamine + Putrescine <=> 5'-Methylthioadenosine + Spermidine (R01920, EC 2.5.1.16). Catalysed by spermidine synthase: Acife_1238, Acife_2888.

Further reactions:
* N-Acetylputrescine => N4-Acetylaminobutanal. N-Acetylputrescine + H2O + Oxygen <=> N4-Acetylaminobutanal + Ammonia + Hydrogen peroxide (R04025, EC 1.4.3.4). Catalysed by monoamine oxidase: Acife_1622.
* (S)-1-Pyrroline-5-carboxylate <=> L-Proline. L-Proline + NAD+ <=> (S)-1-Pyrroline-5-carboxylate + NADH + H+ (R01248, EC 1.5.1.2). Catalysed by pyrroline-5-carboxylate reductase: Acife_2765.
* N-Carbamoylputrescine => Putrescine. N-Carbamoylputrescine + H2O <=> Putrescine + CO2 + Ammonia (R01152, EC 3.5.1.53). Catalysed by N-carbamoylputrescine amidase: Acife_2447.
* Creatinine <=> Creatine. Creatinine + H2O <=> Creatine (R01884, EC 3.5.2.10). Catalysed by creatinine amidohydrolase: Acife_2340.
* L-Proline => Hydroxyproline. L-Proline + 2-Oxoglutarate + Oxygen <=> Hydroxyproline + Succinate + CO2 (R01252, EC 1.14.11.2). Catalysed by prolyl 4-hydroxylase: Acife_1859.
* L-1-Pyrroline-3-hydroxy-5-carboxylate => Hydroxyproline. Hydroxyproline + NAD+ <=> L-1-Pyrroline-3-hydroxy-5-carboxylate + NADH + H+ (R03291, EC 1.5.1.2). Catalysed by pyrroline-5-carboxylate reductase: Acife_2765.
* L-1-Pyrroline-3-hydroxy-5-carboxylate => Hydroxyproline. Hydroxyproline + NADP+ <=> L-1-Pyrroline-3-hydroxy-5-carboxylate + NADPH + H+ (R03293, EC 1.5.1.2). Catalysed by pyrroline-5-carboxylate reductase: Acife_2765.
* L-erythro-4-Hydroxyglutamate => (4R)-4-Hydroxy-2-oxoglutarate. L-erythro-4-Hydroxyglutamate + 2-Oxoglutarate <=> (4R)-4-Hydroxy-2-oxoglutarate + L-Glutamate (R05052, EC 2.6.1.1). Catalysed by aspartate aminotransferase: Acife_1371.

Modules complete in this genome:
* Proline biosynthesis, glutamate => proline (M00015)
